One subsystem of EMBL GEMs Streptococcus pantholopis TA 26, a genome-scale metabolic model of Streptococcus pantholopis TA 26: 3 reactions and 3 genes.
The model file names no subsystems; reactions are grouped by the subsystem or pathway that their identifiers have in BiGG, VMH, KEGG or MetaCyc, so a group may be only a fragment of its pathway.

- AMP + Inorganic triphosphate <=> ADP + Diphosphate in the cytosol. Adenylate kinase (Inorganic triphosphate) (EC 2.7.4.3), encoded by WP_067064862.1.
- ATP + Ammonium + UTP => ADP + CTP + 2 H+ + Phosphate in the cytosol. CTP synthase  NH3 (EC 6.3.4.2), encoded by WP_067063952.1.
- H+ + H2O + 5-Methylcytosine <=> Ammonium + Thymine in the cytosol. 5-Methylcytosine aminohydrolase (EC 3.5.4.1), encoded by WP_067064389.1.

Genes: WP_067064862.1, WP_067063952.1, WP_067064389.1

Subsystem: Nucleotide Metabolism